Organism: Streptococcus pasteurianus ATCC 43144. Proteins placed by automatic annotation (unreviewed entries).

Sub-pathway: IMP from 5-formamido-1-(5-phospho-D-ribosyl)imidazole-4-carboxamide
Step 1 of 1: IMP cyclohydrolase (EC 3.5.4.10); phosphoribosylaminoimidazolecarboxamide formyltransferase (EC 2.1.2.3). Genes: purH (SGPB_0032, F5X432)
  IMP + H2O = 5-formamido-1-(5-phospho-D-ribosyl)imidazole-4-carboxamide [RHEA:18445]
  (6R)-10-formyltetrahydrofolate + 5-amino-1-(5-phospho-beta-D-ribosyl)imidazole-4-carboxamide = 5-formamido-1-(5-phospho-D-ribosyl)imidazole-4-carboxamide + (6S)-5,6,7,8-tetrahydrofolate [RHEA:22192]

Sub-pathway: N(1)-(5-phospho-D-ribosyl)glycinamide from 5-phospho-alpha-D-ribose 1-diphosphate
Step 1 of 2: amidophosphoribosyltransferase (EC 2.4.2.14). Genes: purF (SGPB_0029, F5X429)
  5-phospho-beta-D-ribosylamine + L-glutamate + diphosphate = 5-phospho-alpha-D-ribose 1-diphosphate + L-glutamine + H2O [RHEA:14905]
Step 2 of 2: phosphoribosylamine--glycine ligase (EC 6.3.4.13). Genes: purD (SGPB_0033, F5X433)
  5-phospho-beta-D-ribosylamine + glycine + ATP = N(1)-(5-phospho-beta-D-ribosyl)glycinamide + ADP + phosphate + H(+) [RHEA:17453]

Sub-pathway: N(2)-formyl-N(1)-(5-phospho-D-ribosyl)glycinamide from N(1)-(5-phospho-D-ribosyl)glycinamide (10-formyl THF route)
Step 1 of 1: phosphoribosylglycinamide formyltransferase 1 (EC 2.1.2.2). Genes: purN (SGPB_0031, F5X431)
  N(1)-(5-phospho-beta-D-ribosyl)glycinamide + (6R)-10-formyltetrahydrofolate = N(2)-formyl-N(1)-(5-phospho-beta-D-ribosyl)glycinamide + (6S)-5,6,7,8-tetrahydrofolate + H(+) [RHEA:15053]

Sub-pathway: 5-amino-1-(5-phospho-D-ribosyl)imidazole from N(2)-formyl-N(1)-(5-phospho-D-ribosyl)glycinamide
Step 2 of 2: phosphoribosylformylglycinamidine cyclo-ligase (EC 6.3.3.1). Genes: purM (SGPB_0030, F5X430)
  2-formamido-N(1)-(5-O-phospho-beta-D-ribosyl)acetamidine + ATP = 5-amino-1-(5-phospho-beta-D-ribosyl)imidazole + ADP + phosphate + H(+) [RHEA:23032]

Sub-pathway: 5-amino-1-(5-phospho-D-ribosyl)imidazole-4-carboxylate from 5-amino-1-(5-phospho-D-ribosyl)imidazole (N5-CAIR route)
Step 1 of 2: 5-(carboxyamino)imidazole ribonucleotide synthase (EC 6.3.4.18). Genes: purK (SGPB_0036, F5X436)
  5-amino-1-(5-phospho-beta-D-ribosyl)imidazole + hydrogencarbonate + ATP = 5-carboxyamino-1-(5-phospho-D-ribosyl)imidazole + ADP + phosphate + 2 H(+) [RHEA:19317]
Step 2 of 2: 5-(carboxyamino)imidazole ribonucleotide mutase (EC 5.4.99.18). Genes: purE (SGPB_0035, F5X435)
  5-carboxyamino-1-(5-phospho-D-ribosyl)imidazole + H(+) = 5-amino-1-(5-phospho-D-ribosyl)imidazole-4-carboxylate [RHEA:13193]

Sub-pathway: 5-amino-1-(5-phospho-D-ribosyl)imidazole-4-carboxamide from 5-amino-1-(5-phospho-D-ribosyl)imidazole-4-carboxylate
Step 1 of 2: phosphoribosylaminoimidazolesuccinocarboxamide synthase (EC 6.3.2.6). Genes: purC (SGPB_0027, F5X427)
  5-amino-1-(5-phospho-D-ribosyl)imidazole-4-carboxylate + L-aspartate + ATP = (2S)-2-[5-amino-1-(5-phospho-beta-D-ribosyl)imidazole-4-carboxamido]succinate + ADP + phosphate + 2 H(+) [RHEA:22628]
Step 2 of 2: adenylosuccinate lyase (EC 4.3.2.2). Genes: purB (SGPB_0038, F5X438)
  (2S)-2-[5-amino-1-(5-phospho-beta-D-ribosyl)imidazole-4-carboxamido]succinate = 5-amino-1-(5-phospho-beta-D-ribosyl)imidazole-4-carboxamide + fumarate [RHEA:23920]
  N(6)-(1,2-dicarboxyethyl)-AMP = fumarate + AMP [RHEA:16853]

Pathway: IMP biosynthesis via de novo pathway (purine metabolism) in Streptococcus pasteurianus ATCC 43144.
